Type IVB secretion/DNA transfer system in Ruminiclostridium cellulolyticum H10

Genome GCF_000022065.1 (Clostridia); 1 of 7 orthologous groups present.

- DotG, Type IVB secretion/DNA transfer system protein DotG/IcmE, contains pentapeptide repeats (COG1357): CCEL_RS11430 (WP_015925693.1, 215 aa)
Not found in this genome: DotC (COG6034), DotD (COG6035), DotE (COG6036), DotF (COG6037), DotH (COG6038), DotN (COG6039)
